One subsystem of EMBL GEMs Vibrio ostreicida UCD KL16, a genome-scale metabolic model of Vibrio ostreicida UCD KL16: 16 reactions and 2 genes.
The model file names no subsystems; reactions are grouped by the subsystem or pathway that their identifiers have in BiGG, VMH, KEGG or MetaCyc, so a group may be only a fragment of its pathway.

- (R)-3-Hydroxyhexanoyl-[acyl-carrier protein] + CoA ⇌ Acyl carrier protein + (R)-Hydroxyhexanoyl-CoA in the cytosol. 3 Hydroxyacyl ACPCoA Transacylase, no gene assigned.
- (R)-Hydroxyhexanoyl-CoA + Medium-chain length Polyhydroxyalkanoate growing. → CoA + C6:0-Medium-chain length Polyhydroxyalkanoate in the cytosol. PHAPC60, encoded by WP_076590328.1.
- CoA + C6:0-Medium-chain length Polyhydroxyalkanoate → (R)-Hydroxyhexanoyl-CoA + Medium-chain length Polyhydroxyalkanoate growing. in the cytosol. DPHAPC60, no gene assigned.
- 3-Oxohexanoyl-CoA + H+ + NADPH ⇌ NADP+ + (R)-Hydroxyhexanoyl-CoA in the cytosol. 3R  3 Hydroxyacyl CoANADP oxidoreductase (EC 1.1.1.36), encoded by WP_076590325.1.
- (R)-Hydroxydecanoyl-CoA + Medium-chain length Polyhydroxyalkanoate growing. → CoA + C10:0-Medium-chain length Polyhydroxyalkanoate. in the cytosol. PHAPC100, encoded by WP_076590328.1.
- CoA + C10:0-Medium-chain length Polyhydroxyalkanoate. → (R)-Hydroxydecanoyl-CoA + Medium-chain length Polyhydroxyalkanoate growing. in the cytosol. DPHAPC100, no gene assigned.
- (R)-3-Hydroxydodecanoyl-CoA + Medium-chain length Polyhydroxyalkanoate growing. → CoA + C12:0-Medium-chain length Polyhydroxyalkanoate. in the cytosol. PHAPC120, encoded by WP_076590328.1.
- CoA + C12:0-Medium-chain length Polyhydroxyalkanoate. → (R)-3-Hydroxydodecanoyl-CoA + Medium-chain length Polyhydroxyalkanoate growing. in the cytosol. DPHAPC120, no gene assigned.
- (R)-Hydroxydodecanoyl-5-en-CoA + Medium-chain length Polyhydroxyalkanoate growing. → CoA + C12:1-Medium-chain length Polyhydroxyalkanoate. in the cytosol. PHAPC121, encoded by WP_076590328.1.
- CoA + C12:1-Medium-chain length Polyhydroxyalkanoate. → (R)-Hydroxydodecanoyl-5-en-CoA + Medium-chain length Polyhydroxyalkanoate growing. in the cytosol. DPHAPC121, no gene assigned.
- (R)-3-hydroxytetradecanoyl-coa + Medium-chain length Polyhydroxyalkanoate growing. → CoA + C14:0-Medium-chain length Polyhydroxyalkanoate. in the cytosol. PHAPC140, encoded by WP_076590328.1.
- CoA + C14:0-Medium-chain length Polyhydroxyalkanoate. → (R)-3-hydroxytetradecanoyl-coa + Medium-chain length Polyhydroxyalkanoate growing. in the cytosol. DPHAPC140, no gene assigned.
- (R)-3-hydroxy-cis-myristol-7-eoyl-CoA + Medium-chain length Polyhydroxyalkanoate growing. → CoA + C14:1-Medium-chain length Polyhydroxyalkanoate. in the cytosol. PHAPC141, encoded by WP_076590328.1.
- CoA + C14:1-Medium-chain length Polyhydroxyalkanoate. → (R)-3-hydroxy-cis-myristol-7-eoyl-CoA + Medium-chain length Polyhydroxyalkanoate growing. in the cytosol. DPHAPC141, no gene assigned.
- (R)-Hydroxyoctanoyl-CoA + Medium-chain length Polyhydroxyalkanoate growing. → CoA + C8:0-Medium-chain length Polyhydroxyalkanoate. in the cytosol. PHAPC80, encoded by WP_076590328.1.
- CoA + C8:0-Medium-chain length Polyhydroxyalkanoate. → (R)-Hydroxyoctanoyl-CoA + Medium-chain length Polyhydroxyalkanoate growing. in the cytosol. DPHAPC80, no gene assigned.

Subsystem: PHAs Metabolism